Organism: Tritonibacter mobilis F1926, genome GCF_000376545.2 (Alphaproteobacteria); 5 of 8 orthologous groups of one pathway present.

- PdxB, 4-phosphoerythronate dehydrogenase (COG1052; EC 1.1.1.290): K529_RS02175 (WP_005623130.1, 328 aa), K529_RS10255 (WP_005616496.1, 322 aa)
  4-phospho-D-erythronate + NAD(+) = (R)-3-hydroxy-2-oxo-4-phosphooxybutanoate + NADH + H(+)
- dxs, Deoxyxylulose-5-phosphate synthase (COG1154; EC 2.2.1.7): K529_RS14880 (WP_005607809.1, 642 aa)
  D-glyceraldehyde 3-phosphate + pyruvate + H(+) = 1-deoxy-D-xylulose 5-phosphate + CO2
- pdxA, 4-hydroxy-L-threonine phosphate dehydrogenase PdxA (COG1995; EC 1.1.1.262): K529_RS08670 (WP_005618322.1, 326 aa), K529_RS14365 (WP_005616424.1, 335 aa)
  4-(phosphooxy)-L-threonine + NAD(+) = 3-amino-2-oxopropyl phosphate + CO2 + NADH
- pdxJ, Pyridoxine 5'-phosphate synthase PdxJ (COG0854; EC 2.6.99.2): K529_RS12320 (WP_005615026.1, 247 aa)
  3-amino-2-oxopropyl phosphate + 1-deoxy-D-xylulose 5-phosphate = pyridoxine 5'-phosphate + phosphate + 2 H2O + H(+)
- pdxH, Pyridoxine/pyridoxamine 5'-phosphate oxidase (COG0259; EC 1.4.3.5): K529_RS07640 (WP_005623578.1, 201 aa)
  (1) pyridoxamine 5'-phosphate + O2 + H2O = pyridoxal 5'-phosphate + H2O2 + NH4(+). (2) pyridoxine 5'-phosphate + O2 = pyridoxal 5'-phosphate + H2O2
Not found in this genome: pdxK (COG2240), SNZ1 (COG0214), SNZ2 (COG0311)

Pathway or system: Pyridoxal phosphate biosynthesis.
